Organism: Agarivorans albus MKT 106. Proteins placed by automatic annotation (unreviewed entries).

Sub-pathway: deamido-NAD(+) from nicotinate D-ribonucleotide
Step 1 of 1: nicotinate-nucleotide adenylyltransferase (EC 2.7.7.18). Genes: nadD (AALB_2510, R9PM91)
  nicotinate beta-D-ribonucleotide + ATP + H(+) = deamido-NAD(+) + diphosphate [RHEA:22860]

Sub-pathway: NAD(+) from deamido-NAD(+) (ammonia route)
Step 1 of 1: NAD(+) synthase (EC 6.3.1.5). Genes: nadE (AALB_0553, R9PGV4)
  deamido-NAD(+) + NH4(+) + ATP = AMP + diphosphate + NAD(+) + H(+) [RHEA:21188]

Sub-pathway: iminoaspartate from L-aspartate (oxidase route)
Step 1 of 1: L-aspartate oxidase (EC 1.4.3.16). Genes: AALB_3174 (R9PP10)
  L-aspartate + O2 = iminosuccinate + H2O2 [RHEA:25876]

Not placed at a step:
Other members. Genes: AALB_1113 (R9PIF1)

Pathway: NAD(+) biosynthesis (cofactor biosynthesis) in Agarivorans albus MKT 106.
